One subsystem of AGORA2 Actinomyces urogenitalis DSM 15434, a genome-scale metabolic model of Actinomyces urogenitalis DSM 15434, version 2.01: 12 reactions and 11 genes.

1. ATP phosphoribosyltransferase, EC 2.4.2.17
   ATP + 5-Phospho-alpha-D-ribose 1-diphosphate => Diphosphate + 1-(5-Phosphoribosyl)-ATP  (cytosol)
   Genes: 525246.3.1800_1.peg
   MetaNetX MNXR68424

2. phosphoribosyl-ATP pyrophosphatase, EC 3.6.1.31
   Water + 1-(5-Phosphoribosyl)-ATP => proton + Diphosphate + 1-(5-Phosphoribosyl)-AMP  (cytosol)
   Genes: 525246.3.1799_4.peg
   MetaNetX MNXR4426

3. phosphoribosyl-AMP cyclohydrolase, EC 3.5.4.19
   Water + 1-(5-Phosphoribosyl)-AMP => 1-(5-Phosphoribosyl)-5-[(5-phosphoribosylamino)methylideneamino]imidazole-4-carboxamide  (cytosol)
   Genes: 525246.3.1716_5.peg
   MetaNetX MNXR4424

4. 1-(5-phosphoribosyl)-5-[(5-phosphoribosylamino)methylideneamino)imidazole-4-carboxamide isomerase, EC 5.3.1.16
   1-(5-Phosphoribosyl)-5-[(5-phosphoribosylamino)methylideneamino]imidazole-4-carboxamide <=> 5-[(5-phospho-1-deoxyribulos-1-ylamino)methylideneamino]-1-(5-phosphoribosyl)imidazole-4-carboxamide  (cytosol)
   Genes: 525246.3.1123_6.peg
   MetaNetX MNXR4439

5. Imidazole-glycerol-3-phosphate synthase, EC 2.4.2.-
   L-glutamine + 5-[(5-phospho-1-deoxyribulos-1-ylamino)methylideneamino]-1-(5-phosphoribosyl)imidazole-4-carboxamide => 5-Amino-1-(5-Phospho-D-ribosyl)imidazole-4-carboxamide + D-erythro-1-(Imidazol-4-yl)glycerol 3-phosphate + L-glutamate + proton  (cytosol)
   Genes: 525246.3.1122_7.peg
   MetaNetX MNXR31741

6. imidazoleglycerol-phosphate dehydratase, EC 4.2.1.19
   D-erythro-1-(Imidazol-4-yl)glycerol 3-phosphate => Water + 3-(Imidazol-4-yl)-2-oxopropyl phosphate  (cytosol)
   Genes: 525246.3.1120_8.peg
   MetaNetX MNXR3090

7. Histidinol-phosphate aminotransferase (EC 2.6.1.9)
   2-Oxoglutarate + L-Histidinol phosphate <=> L-glutamate + 3-(Imidazol-4-yl)-2-oxopropyl phosphate  (cytosol)
   Genes: 525246.3.1119_9.peg
   MetaNetX MNXR31722

8. formimidoylglutamase, EC 3.5.3.8
   N-Formimidoyl-L-glutamate + Water + proton => Formamide + L-glutamate  (cytosol)
   Genes: g.1979.peg.779
   MetaNetX MNXR33152

9. histidinol-phosphatase, EC 3.1.3.15
   Water + L-Histidinol phosphate => L-Histidinol + hydrogenphosphate  (cytosol)
   Genes: 525246.3.1290_12.peg
   MetaNetX MNXR2969

10. histidinol dehydrogenase, EC 1.1.1.23
   Water + L-Histidinol + 2 Nicotinamide adenine dinucleotide => 3 proton + L-histidine + 2 Nicotinamide adenine dinucleotide - reduced  (cytosol)
   Genes: 525246.3.1113_15.peg
   MetaNetX MNXR2968

11. L-histidinol:NAD+ oxidoreductase
   L-Histidinol + Nicotinamide adenine dinucleotide <=> proton + L-Histidinal + Nicotinamide adenine dinucleotide - reduced  (cytosol)
   Genes: g.1979.peg.648 or g.1979.peg.648
   MetaNetX MNXR58251

12. L-histidinal:NAD+ oxidoreductase
   Water + L-Histidinal + Nicotinamide adenine dinucleotide => 2 proton + L-histidine + Nicotinamide adenine dinucleotide - reduced  (cytosol)
   Genes: g.1979.peg.648 or g.1979.peg.648
   MetaNetX MNXR59227

Genes: 525246.3.1800_1.peg, g.1979.peg.779, 525246.3.1113_15.peg, g.1979.peg.648, 525246.3.1290_12.peg, 525246.3.1119_9.peg, 525246.3.1122_7.peg, 525246.3.1120_8.peg, 525246.3.1716_5.peg, 525246.3.1799_4.peg, 525246.3.1123_6.peg

Subsystem: Histidine metabolism